A KEGG organism pathway
Organism: Streptomyces kordofanensis (Prokaryotes > Bacteria > Actinomycetota > Streptomyces)
Derived from the reference map by orthology, which does not show that the pathway is active here.
Only part of this genome's gene assignments is listed here.

Reactions
- Acetyl-CoA <=> Acetyl phosphate. Acetyl-CoA + Orthophosphate <=> CoA + Acetyl phosphate (R00230, EC 2.3.1.8). Catalysed by phosphate acetyltransferase: pta (LUW75_05625).

Name of this pathway: Taurine and hypotaurine metabolism - Streptomyces kordofanensis
KEGG pathway skor00430
Class: Metabolism > Metabolism of other amino acids

Modules complete in this genome
- Phosphate acetyltransferase-acetate kinase pathway, acetyl-CoA => acetate (M00579)
